Organism: Vaccinium macrocarpon
Source: MapMan bin assignment (PLAZA 5.0)

Genes assigned to this bin (1):
- vmacro20391

MapMan bin: Cellular respiration > glycolysis > cytosolic glycolysis > phosphoglycerate kinase
Identifier: 2.1.1.5
Parent bin: Cellular respiration > glycolysis > cytosolic glycolysis
